Glyoxylate and dicarboxylate metabolism in Thermosphaera aggregans DSM 11486
Subsystem of KBase model GCF_000092185.1, a genome-scale metabolic model of Thermosphaera aggregans DSM 11486. It holds 4 reactions and 1 gene.
The model file names no subsystems; reactions are grouped by the subsystem or pathway that their identifiers have in BiGG, VMH, KEGG or MetaCyc, so a group may be only a fragment of its pathway.

- H2O + NAD + Glyoxalate <-> NADH + 2 H+ + Oxalate in the cytosol. aldehyde dehydrogenase (glyoxylate, NAD), encoded by TAGG_RS01170.
- CO2 + Glycolaldehyde -> H+ + Hydroxypyruvate in the cytosol. hydroxypyruvate carboxy-lyase (glycolaldehyde-forming) (EC 4.1.1.40), no gene assigned.
- NADH + CO2 + NH3 + 5-10-Methylenetetrahydrofolate -> NAD + Glycine + Tetrahydrofolate in the cytosol. glycine synthase (EC 1.4.4.2, 1.8.1.4, 2.1.2.10), no gene assigned.
- 2 CO2 + H2O2 -> O2 + 2 H+ + Oxalate in the cytosol. oxalate:oxygen oxidoreductase (EC 1.2.3.4), no gene assigned.